One subsystem of EMBL GEMs Afipia broomeae ATCC 49717, a genome-scale metabolic model of Afipia broomeae ATCC 49717: 14 reactions and 1 gene.
The model file names no subsystems; reactions are grouped by the subsystem or pathway that their identifiers have in BiGG, VMH, KEGG or MetaCyc, so a group may be only a fragment of its pathway.

1. DPHAPC100
   CoA + C10:0-Medium-chain length Polyhydroxyalkanoate. => (R)-Hydroxydecanoyl-CoA + Medium-chain length Polyhydroxyalkanoate growing.  (cytosol)

2. PHAPC100
   (R)-Hydroxydecanoyl-CoA + Medium-chain length Polyhydroxyalkanoate growing. => CoA + C10:0-Medium-chain length Polyhydroxyalkanoate.  (cytosol)
   Genes: WP_006020425.1

3. PHAPC120
   (R)-3-Hydroxydodecanoyl-CoA + Medium-chain length Polyhydroxyalkanoate growing. => CoA + C12:0-Medium-chain length Polyhydroxyalkanoate.  (cytosol)
   Genes: WP_006020425.1

4. DPHAPC120
   CoA + C12:0-Medium-chain length Polyhydroxyalkanoate. => (R)-3-Hydroxydodecanoyl-CoA + Medium-chain length Polyhydroxyalkanoate growing.  (cytosol)

5. PHAPC121
   (R)-Hydroxydodecanoyl-5-en-CoA + Medium-chain length Polyhydroxyalkanoate growing. => CoA + C12:1-Medium-chain length Polyhydroxyalkanoate.  (cytosol)
   Genes: WP_006020425.1

6. DPHAPC121
   CoA + C12:1-Medium-chain length Polyhydroxyalkanoate. => (R)-Hydroxydodecanoyl-5-en-CoA + Medium-chain length Polyhydroxyalkanoate growing.  (cytosol)

7. PHAPC140
   (R)-3-hydroxytetradecanoyl-coa + Medium-chain length Polyhydroxyalkanoate growing. => CoA + C14:0-Medium-chain length Polyhydroxyalkanoate.  (cytosol)
   Genes: WP_006020425.1

8. DPHAPC140
   CoA + C14:0-Medium-chain length Polyhydroxyalkanoate. => (R)-3-hydroxytetradecanoyl-coa + Medium-chain length Polyhydroxyalkanoate growing.  (cytosol)

9. PHAPC141
   (R)-3-hydroxy-cis-myristol-7-eoyl-CoA + Medium-chain length Polyhydroxyalkanoate growing. => CoA + C14:1-Medium-chain length Polyhydroxyalkanoate.  (cytosol)
   Genes: WP_006020425.1

10. DPHAPC141
   CoA + C14:1-Medium-chain length Polyhydroxyalkanoate. => (R)-3-hydroxy-cis-myristol-7-eoyl-CoA + Medium-chain length Polyhydroxyalkanoate growing.  (cytosol)

11. PHAPC60
   (R)-Hydroxyhexanoyl-CoA + Medium-chain length Polyhydroxyalkanoate growing. => CoA + C6:0-Medium-chain length Polyhydroxyalkanoate  (cytosol)
   Genes: WP_006020425.1

12. DPHAPC60
   CoA + C6:0-Medium-chain length Polyhydroxyalkanoate => (R)-Hydroxyhexanoyl-CoA + Medium-chain length Polyhydroxyalkanoate growing.  (cytosol)

13. PHAPC80
   (R)-Hydroxyoctanoyl-CoA + Medium-chain length Polyhydroxyalkanoate growing. => CoA + C8:0-Medium-chain length Polyhydroxyalkanoate.  (cytosol)
   Genes: WP_006020425.1

14. DPHAPC80
   CoA + C8:0-Medium-chain length Polyhydroxyalkanoate. => (R)-Hydroxyoctanoyl-CoA + Medium-chain length Polyhydroxyalkanoate growing.  (cytosol)

Subsystem: PHAs Metabolism